Organism: Heterorhabditis bacteriophora. Proteins placed by automatic annotation (unreviewed entries).

Sub-pathway: 5-amino-1-(5-phospho-D-ribosyl)imidazole from N(2)-formyl-N(1)-(5-phospho-D-ribosyl)glycinamide
Step 2 of 2: phosphoribosylformylglycinamidine cyclo-ligase (EC 6.3.3.1). Genes: A0A1I7X5U3
  2-formamido-N(1)-(5-O-phospho-beta-D-ribosyl)acetamidine + ATP = 5-amino-1-(5-phospho-beta-D-ribosyl)imidazole + ADP + phosphate + H(+) [RHEA:23032]

Not placed at a step:
Other members. Genes: A0A1I7X5R1, A0A1I7XBN1

Pathway: IMP biosynthesis via de novo pathway (purine metabolism) in Heterorhabditis bacteriophora.
